Organism: Punica granatum. Proteins placed by automatic annotation (unreviewed entries).

Sub-pathway: 2-amino-4-hydroxy-6-hydroxymethyl-7,8-dihydropteridine diphosphate from 7,8-dihydroneopterin triphosphate
Step 3 of 4: dihydroneopterin aldolase (EC 4.1.2.25). Genes: LOC116195405 (A0A218X2R0)
  7,8-dihydroneopterin = 6-hydroxymethyl-7,8-dihydropterin + glycolaldehyde [RHEA:10540]

Sub-pathway: 4-aminobenzoate from chorismate
Step 1 of 2: aminodeoxychorismate synthase (EC 2.6.1.85). Genes: CRG98_023231 (A0A2I0JLC1), LOC116196754 (A0A6P8CJ99)
  chorismate + L-glutamine = 4-amino-4-deoxychorismate + L-glutamate [RHEA:11672]

Sub-pathway: 7,8-dihydrofolate from 2-amino-4-hydroxy-6-hydroxymethyl-7,8-dihydropteridine diphosphate and 4-aminobenzoate
Step 1 of 2: dihydropteroate synthase (EC 2.5.1.15); 2-amino-4-hydroxy-6-hydroxymethyldihydropteridine diphosphokinase (EC 2.7.6.3). Genes: CRG98_017086 (A0A2I0K1N3), LOC116201355 (A0A6P8CUP1)
  (7,8-dihydropterin-6-yl)methyl diphosphate + 4-aminobenzoate = 7,8-dihydropteroate + diphosphate [RHEA:19949]
  6-hydroxymethyl-7,8-dihydropterin + ATP = (7,8-dihydropterin-6-yl)methyl diphosphate + AMP + H(+) [RHEA:11412]

Sub-pathway: 5,6,7,8-tetrahydrofolate from 7,8-dihydrofolate
Step 1 of 1: dihydrofolate reductase (EC 1.5.1.3); thymidylate synthase (EC 2.1.1.45). Genes: LOC116204554 (A0A218XGL1)
  (6S)-5,6,7,8-tetrahydrofolate + NADP(+) = 7,8-dihydrofolate + NADPH + H(+) [RHEA:15009]
  dUMP + (6R)-5,10-methylene-5,6,7,8-tetrahydrofolate = 7,8-dihydrofolate + dTMP [RHEA:12104]

Not placed at a step:
Other members. Genes: LOC116213152 (A0A218WRP4), CRG98_029965 (A0A2I0J053), CRG98_020134 (A0A2I0JUF0)

Pathway: tetrahydrofolate biosynthesis (cofactor biosynthesis) in Punica granatum.
